Pentose and glucuronate interconversion in Comamonas piscis

Class: Carbohydrate metabolism. Proteins placed by automatic annotation (unreviewed entries).

Member: mannonate dehydratase (EC 4.2.1.8). Genes: uxuA (HS961_06295, A0A7G5EEQ2)
  D-mannonate = 2-dehydro-3-deoxy-D-gluconate + H2O [RHEA:20097]
